Pathway: Aminoacyl-tRNA biosynthesis - Agrobacterium radiobacter
KEGG pathway arai00970
Organism: Agrobacterium radiobacter (Prokaryotes > Bacteria > Alphaproteobacteria > Agrobacterium)
The steps and any description are KEGG's general ones. This genome's genes are matched to them by orthology.
Only part of this genome's gene assignments is listed here.
Class: Genetic Information Processing > Translation

Reactions
* L-Tyrosine => L-Tyrosyl-tRNA(Tyr). ATP + L-Tyrosine + tRNA(Tyr) <=> AMP + Diphosphate + L-Tyrosyl-tRNA(Tyr) (R02918, EC 6.1.1.1). Catalysed by tyrosyl-tRNA synthetase: tyrS (ACN9MK_07515).
* L-Arginine => L-Arginyl-tRNA(Arg). ATP + L-Arginine + tRNA(Arg) <=> AMP + Diphosphate + L-Arginyl-tRNA(Arg) (R03646, EC 6.1.1.19). Catalysed by arginyl-tRNA synthetase: argS (ACN9MK_06915).
* L-Asparaginyl-tRNA(Asn) => L-Aspartyl-tRNA(Asn). L-Asparaginyl-tRNA(Asn) + L-Glutamate + Orthophosphate + ADP <=> L-Aspartyl-tRNA(Asn) + L-Glutamine + ATP + H2O (R04212, EC 6.3.5.6). Catalysed by aspartyl-tRNA(Asn)/glutamyl-tRNA(Gln) amidotransferase subunit B: gatB (ACN9MK_05150); aspartyl-tRNA(Asn)/glutamyl-tRNA(Gln) amidotransferase subunit C: gatC (ACN9MK_05120).
* L-Cysteine => L-Cysteinyl-tRNA(Cys). ATP + L-Cysteine + tRNA(Cys) <=> AMP + Diphosphate + L-Cysteinyl-tRNA(Cys) (R03650, EC 6.1.1.16). Catalysed by cysteinyl-tRNA synthetase: cysS (ACN9MK_03950).
* Glutaminyl-tRNA => L-Glutamyl-tRNA(Gln). Glutaminyl-tRNA + L-Glutamate + Orthophosphate + ADP <=> L-Glutamyl-tRNA(Gln) + L-Glutamine + ATP + H2O (R03905, EC 6.3.5.7). Catalysed by aspartyl-tRNA(Asn)/glutamyl-tRNA(Gln) amidotransferase subunit B: gatB; aspartyl-tRNA(Asn)/glutamyl-tRNA(Gln) amidotransferase subunit C: gatC.
* Glycine => Glycyl-tRNA(Gly). ATP + Glycine + tRNA(Gly) <=> AMP + Diphosphate + Glycyl-tRNA(Gly) (R03654, EC 6.1.1.14). Catalysed by glycyl-tRNA synthetase beta chain: glyS (ACN9MK_01370).
* L-Histidine => L-Histidyl-tRNA(His). ATP + L-Histidine + tRNA(His) <=> AMP + Diphosphate + L-Histidyl-tRNA(His) (R03655, EC 6.1.1.21). Catalysed by histidyl-tRNA synthetase: hisS (ACN9MK_01555).
* L-Isoleucine => L-Isoleucyl-tRNA(Ile). ATP + L-Isoleucine + tRNA(Ile) <=> AMP + Diphosphate + L-Isoleucyl-tRNA(Ile) (R03656, EC 6.1.1.5). Catalysed by isoleucyl-tRNA synthetase: ileS (ACN9MK_01605).
* L-Leucine => L-Leucyl-tRNA. ATP + L-Leucine + tRNA(Leu) <=> AMP + Diphosphate + L-Leucyl-tRNA (R03657, EC 6.1.1.4). Catalysed by leucyl-tRNA synthetase: leuS (ACN9MK_12160).
* L-Lysine => L-Lysyl-tRNA. ATP + L-Lysine + tRNA(Lys) <=> AMP + Diphosphate + L-Lysyl-tRNA (R03658, EC 6.1.1.6). Catalysed by lysyl-tRNA synthetase, class II: lysS (ACN9MK_15600).
* L-Methionyl-tRNA + 10-Formyltetrahydrofolate <=> Tetrahydrofolate + N-Formylmethionyl-tRNA (R03940, EC 2.1.2.9). Catalysed by methionyl-tRNA formyltransferase: fmt (ACN9MK_00215).
* L-Phenylalanine => L-Phenylalanyl-tRNA(Phe). ATP + L-Phenylalanine + tRNA(Phe) <=> AMP + Diphosphate + L-Phenylalanyl-tRNA(Phe) (R03660, EC 6.1.1.20). Catalysed by phenylalanyl-tRNA synthetase alpha chain: pheS (ACN9MK_13815); phenylalanyl-tRNA synthetase beta chain: pheT (ACN9MK_13820).
* L-Proline => L-Prolyl-tRNA(Pro). ATP + L-Proline + tRNA(Pro) <=> AMP + Diphosphate + L-Prolyl-tRNA(Pro) (R03661, EC 6.1.1.15). Catalysed by prolyl-tRNA synthetase: proS (ACN9MK_04960).
* L-Serine => L-Seryl-tRNA(Ser). ATP + L-Serine + tRNA(Ser) <=> AMP + Diphosphate + L-Seryl-tRNA(Ser) (R03662, EC 6.1.1.11). Catalysed by seryl-tRNA synthetase: serS (ACN9MK_06875).
* L-Threonine => L-Threonyl-tRNA(Thr). ATP + L-Threonine + tRNA(Thr) <=> AMP + Diphosphate + L-Threonyl-tRNA(Thr) (R03663, EC 6.1.1.3). Catalysed by threonyl-tRNA synthetase: thrS (ACN9MK_07080).
* L-Tryptophan => L-Tryptophanyl-tRNA(Trp). ATP + L-Tryptophan + tRNA(Trp) <=> AMP + Diphosphate + L-Tryptophanyl-tRNA(Trp) (R03664, EC 6.1.1.2). Catalysed by tryptophanyl-tRNA synthetase: trpS (ACN9MK_00125).
* L-Valine => L-Valyl-tRNA(Val). ATP + L-Valine + tRNA(Val) <=> AMP + Diphosphate + L-Valyl-tRNA(Val) (R03665, EC 6.1.1.9). Catalysed by valyl-tRNA synthetase: ACN9MK_06945.
* L-Aspartate => L-Aspartyl-tRNA(Asp). tRNA(Asp) + L-Aspartate + ATP <=> L-Aspartyl-tRNA(Asp) + Diphosphate + AMP (R05577, EC 6.1.1.12). Catalysed by aspartyl-tRNA synthetase: aspS (ACN9MK_04360).
* L-Glutamate => L-Glutamyl-tRNA(Glu). tRNA(Glu) + L-Glutamate + ATP <=> L-Glutamyl-tRNA(Glu) + Diphosphate + AMP (R05578, EC 6.1.1.17). Catalysed by glutamyl-tRNA synthetase: gltX (ACN9MK_15595).
* L-Serine => L-Seryl-tRNA(Sec). ATP + L-Serine + tRNA(Sec) <=> AMP + Diphosphate + L-Seryl-tRNA(Sec) (R08218, EC 6.1.1.11). Catalysed by seryl-tRNA synthetase: serS.
